Pyrimidine metabolism - Gloeobacter morelensis
KEGG pathway gml00240
Organism: Gloeobacter morelensis (Prokaryotes > Bacteria > Cyanobacteriota > Gloeobacter)
Derived from the reference map by orthology, which does not show that the pathway is active here.
Class: Metabolism > Nucleotide metabolism

## Pyrimidine ribonucleotide biosynthesis, UMP => UDP/UTP,CDP/CTP (module M00052, complete in this genome)
(1) UMP <=> UDP. ATP + UMP <=> ADP + UDP (R00158, EC 2.7.4.22). Catalysed by uridylate kinase: ISF26_22540.
(2) UDP <=> UTP. ATP + UDP <=> ADP + UTP (R00156, EC 2.7.4.6). Catalysed by nucleoside-diphosphate kinase: ndk (ISF26_15075).
(3) UTP => CTP. ATP + UTP + Ammonia <=> ADP + Orthophosphate + CTP (R00571, EC 6.3.4.2). Catalysed by CTP synthase: ISF26_04750. Alternatively: ATP + UTP + L-Glutamine + H2O <=> ADP + Orthophosphate + CTP + L-Glutamate (R00573, EC 6.3.4.2). Catalysed by CTP synthase: ISF26_04750.
(4) CTP <=> CDP. ATP + CDP <=> ADP + CTP (R00570, EC 2.7.4.6). Catalysed by nucleoside-diphosphate kinase: ndk.

## De novo pyrimidine biosynthesis, glutamine (+ PRPP) => UMP (module M00051, partly present)
(1) L-Glutamine => Carbamoyl phosphate. 2 ATP + L-Glutamine + HCO3- + H2O <=> 2 ADP + Orthophosphate + L-Glutamate + Carbamoyl phosphate (R00575, EC 6.3.5.5). Catalysed by carbamoyl-phosphate synthase large subunit: carB (ISF26_08375); carbamoyl-phosphate synthase small subunit: carA (ISF26_07650).
(2) Carbamoyl phosphate => N-Carbamoyl-L-aspartate. Carbamoyl phosphate + L-Aspartate <=> Orthophosphate + N-Carbamoyl-L-aspartate (R01397, EC 2.1.3.2). Catalysed by aspartate carbamoyltransferase catalytic subunit: ISF26_15485.
(3) N-Carbamoyl-L-aspartate <=> (S)-Dihydroorotate. (S)-Dihydroorotate + H2O <=> N-Carbamoyl-L-aspartate (R01993, EC 3.5.2.3). Catalysed by dihydroorotase: ISF26_06840, ISF26_18290.
(4) (S)-Dihydroorotate <=> Orotate. (S)-Dihydroorotate + Quinone <=> Orotate + Hydroquinone (R01868, EC 1.3.5.2). Catalysed by dihydroorotate dehydrogenase: ISF26_14220.
(5) Orotate + 5-Phospho-alpha-D-ribose 1-diphosphate <=> Orotidine 5'-phosphate. Orotidine 5'-phosphate + Diphosphate <=> Orotate + 5-Phospho-alpha-D-ribose 1-diphosphate (R01870, EC 2.4.2.10). Catalysed by orotate phosphoribosyltransferase: pyrE (ISF26_19735); uridine monophosphate synthetase: ISF26_10795.
(6) Orotidine 5'-phosphate => UMP. Orotidine 5'-phosphate <=> UMP + CO2 (R00965, EC 4.1.1.23). Catalysed by orotidine-5'-phosphate decarboxylase: pyrF (ISF26_04445); uridine monophosphate synthetase: ISF26_10795.

## Pyrimidine deoxyribonucleotide biosynthesis, UDP => dTTP (module M00938, partly present)
(1) UDP => dUDP. dUDP + Thioredoxin disulfide + H2O <=> Thioredoxin + UDP (R02018, EC 1.17.4.1). Catalysed by ribonucleoside-diphosphate reductase alpha chain: ISF26_03915.
(2) dUDP <=> dUTP. ATP + dUDP <=> ADP + dUTP (R02331, EC 2.7.4.6). Catalysed by nucleoside-diphosphate kinase: ndk.
(3) dUTP => dUMP. dUTP + H2O <=> dUMP + Diphosphate (R02100, EC 3.6.1.23). Catalysed by dUTP diphosphatase: dut (ISF26_21645).
(4) dUMP => dTMP. 5,10-Methylenetetrahydrofolate + dUMP + NADPH + H+ <=> Tetrahydrofolate + dTMP + NADP+ (R06613, EC 2.1.1.148). Catalysed by thymidylate synthase (FAD): ISF26_22650.
(5) dTMP => dTDP. ATP + dTMP <=> ADP + dTDP (R02094, EC 2.7.4.9). Catalysed by dTMP kinase: ISF26_17715.
(6) dTDP <=> dTTP. ATP + dTDP <=> ADP + dTTP (R02093, EC 2.7.4.6). Catalysed by nucleoside-diphosphate kinase: ndk.

## Deoxyribonucleotide biosynthesis, ADP/GDP/CDP/UDP => dATP/dGTP/dCTP/dUTP (module M00053, partly present)
(1) ADP => dADP. dADP + Thioredoxin disulfide + H2O <=> Thioredoxin + ADP (R02017, EC 1.17.4.1). Catalysed by ribonucleoside-diphosphate reductase alpha chain: ISF26_03915.
(2) dADP => dATP. ATP + dADP <=> ADP + dATP (R01137, EC 2.7.4.6). Catalysed by nucleoside-diphosphate kinase: ndk.
(3) New starting compound: GDP => dGDP. dGDP + Thioredoxin disulfide + H2O <=> GDP + Thioredoxin (R02019, EC 1.17.4.1). Catalysed by ribonucleoside-diphosphate reductase alpha chain: ISF26_03915.
(4) dGDP => dGTP. ATP + dGDP <=> ADP + dGTP (R01857, EC 2.7.4.6). Catalysed by nucleoside-diphosphate kinase: ndk.
(5) New starting compound: CDP => dCDP. dCDP + Thioredoxin disulfide + H2O <=> Thioredoxin + CDP (R02024, EC 1.17.4.1). Catalysed by ribonucleoside-diphosphate reductase alpha chain: ISF26_03915.
(6) dCDP <=> dCTP. ATP + dCDP <=> ADP + dCTP (R02326, EC 2.7.4.6). Catalysed by nucleoside-diphosphate kinase: ndk.
(7) New starting compound: UDP => dUDP. Reaction R02018 (ISF26_03915), as in step 1 of module M00938.
(8) dUDP <=> dUTP. Reaction R02331 (ndk), as in step 2 of module M00938.

## Further reactions
Uracil => UMP. UMP + Diphosphate <=> Uracil + 5-Phospho-alpha-D-ribose 1-diphosphate (R00966, EC 2.4.2.9). Catalysed by uracil phosphoribosyltransferase: upp (ISF26_20165); pyrimidine operon attenuation protein / uracil phosphoribosyltransferase: pyrR (ISF26_17490).
UMP => Uridine. UMP + H2O <=> Uridine + Orthophosphate (R00963, EC 3.1.3.5). Catalysed by 5'/3'-nucleotidase: surE (ISF26_04105); 5'-nucleotidase / UDP-sugar diphosphatase: ISF26_11795.
dUMP => dUDP. ATP + dUMP <=> ADP + dUDP (R02098, EC 2.7.4.9). Catalysed by dTMP kinase: ISF26_17715.
dUMP => Deoxyuridine. dUMP + H2O <=> Deoxyuridine + Orthophosphate (R02102, EC 3.1.3.5). Catalysed by 5'/3'-nucleotidase: surE; 5'-nucleotidase / UDP-sugar diphosphatase: ISF26_11795.
dTMP => Thymidine. dTMP + H2O <=> Thymidine + Orthophosphate (R01569, EC 3.1.3.5). Catalysed by 5'/3'-nucleotidase: surE; 5'-nucleotidase / UDP-sugar diphosphatase: ISF26_11795.
dTTP => dTMP. dTTP + H2O <=> dTMP + Diphosphate (R11323, EC 3.6.1.-). Catalysed by nucleoside triphosphate pyrophosphatase: maf (ISF26_05550).
UTP => UMP. UTP + H2O <=> UMP + Diphosphate (R00662, EC 3.6.1.-). Catalysed by nucleoside triphosphate pyrophosphatase: maf.
CTP => CMP. CTP + H2O <=> CMP + Diphosphate (R00515, EC 3.6.1.-). Catalysed by nucleoside triphosphate pyrophosphatase: maf.
Cytosine => Uracil. Cytosine + H2O <=> Uracil + Ammonia (R00974, EC 3.5.4.1). Catalysed by cytosine/creatinine deaminase: ISF26_22900.
CMP => Cytidine. CMP + H2O <=> Cytidine + Orthophosphate (R00511, EC 3.1.3.5). Catalysed by 5'/3'-nucleotidase: surE; 5'-nucleotidase / UDP-sugar diphosphatase: ISF26_11795.
CMP <=> CDP. ATP + CMP <=> ADP + CDP (R00512, EC 2.7.4.25). Catalysed by pantoate ligase / CMP/dCMP kinase: ISF26_08480.
dCMP => Deoxycytidine. dCMP + H2O <=> Deoxycytidine + Orthophosphate (R01664, EC 3.1.3.5). Catalysed by 5'/3'-nucleotidase: surE; 5'-nucleotidase / UDP-sugar diphosphatase: ISF26_11795.
dCMP <=> dCDP. ATP + dCMP <=> ADP + dCDP (R01665, EC 2.7.4.25). Catalysed by pantoate ligase / CMP/dCMP kinase: ISF26_08480.
2'-Deoxy-5-hydroxymethylcytidine-5'-diphosphate => 2'-Deoxy-5-hydroxymethylcytidine-5'-triphosphate. 2'-Deoxy-5-hydroxymethylcytidine-5'-diphosphate + ATP <=> 2'-Deoxy-5-hydroxymethylcytidine-5'-triphosphate + ADP (R00139, EC 2.7.4.6). Catalysed by nucleoside-diphosphate kinase: ndk.
dCTP => dUTP. dCTP + H2O <=> dUTP + Ammonia (R02325, EC 3.5.4.13). Catalysed by dCTP deaminase: ISF26_14930.
5-Methylcytosine => Thymine. 5-Methylcytosine + H2O <=> Thymine + Ammonia (R01411, EC 3.5.4.1). Catalysed by cytosine/creatinine deaminase: ISF26_22900.
3'-UMP => Uridine. 3'-UMP + H2O <=> Uridine + Orthophosphate (R01877, EC 3.1.3.6). Catalysed by 5'/3'-nucleotidase: surE.
3'-CMP => Cytidine. 3'-CMP + H2O <=> Cytidine + Orthophosphate (R02370, EC 3.1.3.6). Catalysed by 5'/3'-nucleotidase: surE.

## Compounds on the reference map, across all species
UDP; DNA; RNA; CMP; CTP; L-Glutamine; UTP; Urea; beta-Alanine; UMP; Uracil; CDP; 5-Phospho-alpha-D-ribose 1-diphosphate; Carbamoyl phosphate; Thymine; Thymidine; 3-Oxopropanoate; dCMP; Orotate; Uridine; (S)-Dihydroorotate; dTDP; dTMP; dUMP; Cytosine; Malonate; 5,6-Dihydrouracil; N-Carbamoyl-L-aspartate; dCTP; dTTP; dUTP; Cytidine; Deoxyuridine; 2-Deoxy-D-ribose 1-phosphate; dCDP; Barbiturate; Deoxycytidine; 3',5'-Cyclic CMP; 3-Hydroxypropanoate; Orotidine 5'-phosphate; Pseudouridine 5'-phosphate; (R)-3-Amino-2-methylpropanoate; dUDP; 3'-UMP; Carbamate; Pseudouridine; Methylmalonate; 2',3'-Cyclic CMP; 2',3'-Cyclic UMP; 5-Methylcytosine; 3-Ureidopropionate; 5-Hydroxymethyldeoxycytidylate; 5-Methylbarbiturate; 3'-CMP; P1,P4-Bis(5'-uridyl) tetraphosphate; 2'-Deoxy-5-hydroxymethylcytidine-5'-diphosphate; 2'-Deoxy-5-hydroxymethylcytidine-5'-triphosphate; 3-Oxo-3-ureidopropanoate; (Z)-3-Ureidoacrylate peracid; (Z)-3-Peroxyaminoacrylate; Aminoacrylate; Ureidoacrylate; 3-Oxo-3-ureidoisobutyrate; (R)-5,6-Dihydrothymine; (R)-3-Ureidoisobutyrate; 3',5'-Cyclic UMP

## Modules complete in this genome
Pyrimidine ribonucleotide biosynthesis, UMP => UDP/UTP,CDP/CTP (M00052)

## Related pathways
Pentose phosphate pathway; Arginine biosynthesis; Alanine, aspartate and glutamate metabolism; Valine, leucine and isoleucine degradation; beta-Alanine metabolism
